One subsystem of Path2Models BMID000000141130, a genome-scale metabolic model of Leuconostoc sp. (strain C2): 1 reaction and 4 genes.
The model assigns no subsystems; reactions are grouped by the KEGG pathway of their KEGG reaction, so a group may be only a fragment of its pathway. Arrows are two-way because the pipeline did not curate directions.

reaction | equation | compartment | EC | gene rule | PMID
Acetyl-CoA:carbon-dioxide ligase (ADP-forming) | H(+) + malonyl-CoA(5-) + ADP + phosphate <=> acetyl-CoA(4-) + ATP + bicarbonate | intracellular | 6.4.1.2 | LGMK_07115 or LGMK_07120 or LGMK_07125 or LGMK_07135 | -

Genes: LGMK_07115, LGMK_07120, LGMK_07125, LGMK_07135

Subsystem: Tetracycline biosynthesis